Organism: Acer truncatum
Source: MapMan bin assignment (PLAZA 5.0)

Genes assigned to this bin (1):
- Atru.chr11.2543

MapMan bin: Vesicle trafficking > ER export trafficking > Coat protein II (COPII) coatomer machinery > coat protein complex > scaffolding component Sec31
Identifier: 22.1.1.1.2
Parent bin: Vesicle trafficking > ER export trafficking > Coat protein II (COPII) coatomer machinery > coat protein complex
